RNA degradation - Mycoplasma sp. (ex Biomphalaria glabrata)
KEGG pathway myg03018
Organism: Mycoplasma sp. (ex Biomphalaria glabrata) (Prokaryotes > Bacteria > Mycoplasmatota > Mycoplasma)
The steps and any description are KEGG's general ones. This genome's genes are matched to them by orthology.
Class: Genetic Information Processing > Folding, sorting and degradation

Genes:
  eno (ASO20_01045): enolase [K01689; EC 4.2.1.11]
  ASO20_01265: hypothetical protein [K12573; EC 3.1.13.1]
  ASO20_02745: hypothetical protein [K12574; EC 3.1.-.-]
  ASO20_00755: hypothetical protein [K12574; EC 3.1.-.-]
  ASO20_02345: hypothetical protein [K00850; EC 2.7.1.11]
  dnaK (ASO20_00190): Fe-S protein assembly chaperone HscA [K04043]
